RNA degradation in Schizosaccharomyces pombe
Subsystem of ecModel_batch_curated (Yeast-Species-GEMs, ec_Schizosaccharomyces_pombe_GEM), a genome-scale metabolic model of Schizosaccharomyces pombe. It holds 8 reactions and 3 genes.

reaction | equation | compartment | EC | gene rule | PMID
r_0886No1: phosphofructokinase (No1) | ATP + D-fructose 6-phosphate + 7.7809e-07 prot_O42938 → ADP + D-fructose 1,6-bisphosphate + H+ | cytoplasm | - | PFKA_SCHPO | -
r_0887No1: phosphofructokinase (s7p) (No1) | ATP + sedoheptulose 7-phosphate + 7.7809e-07 prot_O42938 → ADP + H+ + sedoheptulose 1,7-bisphosphate | cytoplasm | - | PFKA_SCHPO | -
arm_r_0366: enolase (arm) | 2-phospho-D-glyceric acid → pmet_r_0366 | cytoplasm | - | ENO12_SCHPO or ENO11_SCHPO | -
r_0366No1: enolase (No1) | pmet_r_0366 + 1.2077e-06 prot_Q8NKC2 → H2O + phosphoenolpyruvate | cytoplasm | - | ENO12_SCHPO | -
arm_r_0366_REV: enolase (reversible) (arm) | H2O + phosphoenolpyruvate → pmet_r_0366_REV | cytoplasm | - | ENO12_SCHPO or ENO11_SCHPO | -
r_0366_REVNo1: enolase (reversible) (No1) | 8.1531e-06 prot_Q8NKC2 + pmet_r_0366_REV → 2-phospho-D-glyceric acid | cytoplasm | - | ENO12_SCHPO | -
r_0366_REVNo2: enolase (reversible) (No2) | 8.1531e-06 prot_P40370 + pmet_r_0366_REV → 2-phospho-D-glyceric acid | cytoplasm | - | ENO11_SCHPO | -
r_0366No2: enolase (No2) | pmet_r_0366 + 1.2077e-06 prot_P40370 → H2O + phosphoenolpyruvate | cytoplasm | - | ENO11_SCHPO | -

Genes: ENO12_SCHPO, ENO11_SCHPO, PFKA_SCHPO